# Cell cycle organisation > mitosis and meiosis > sister chromatid separation > spindle assembly checkpoint machinery > mitotic checkpoint kinase (MPS1)

Organism: Selaginella moellendorffii
Source: MapMan bin assignment (PLAZA 5.0)

Genes assigned to this bin (1):
- SMO367G0158

Identifier: 13.3.4.5.6
Parent bin: Cell cycle organisation > mitosis and meiosis > sister chromatid separation > spindle assembly checkpoint machinery
